Organism: Flavobacterium aquaticum. Proteins placed by automatic annotation (unreviewed entries).

Sub-pathway: D-alanine from L-alanine
Step 1 of 1: alanine racemase (EC 5.1.1.1). Genes: B0I03_103349 (A0A327YTL3)
  L-alanine = D-alanine [RHEA:20249]

Pathway: D-alanine biosynthesis (amino-acid biosynthesis) in Flavobacterium aquaticum.
